EMBL GEMs Azospirillum brasilense Sp 7: genome-scale metabolic model of Azospirillum brasilense Sp 7
Built automatically with CarveMe from the RefSeq genome (Machado et al. 2018, PMID 30192979).

The model has 1833 reactions, 1268 metabolites and 1062 genes. Metabolites by compartment: cytosol 885, periplasm 211, extracellular space 172.
The model file names no subsystems; reactions are grouped by the subsystem or pathway that their identifiers have in BiGG, VMH, KEGG or MetaCyc, so a group may be only a fragment of its pathway.

Subsystems (reactions, genes):
- Exchange and demand reactions: 174, 0
- Transport, Inner Membrane: 156, 118
- Glycerophospholipid metabolism: 144, 21
- Cofactor and Prosthetic Group Biosynthesis: 139, 128
- Alternate Carbon Metabolism: 119, 108
- Cell Envelope Biosynthesis: 118, 53
- Transport, Outer Membrane Porin: 88, 6
- Nucleotide Salvage Pathway: 85, 62
- Transport: 66, 93
- Membrane Lipid Metabolism: 56, 38
- Arginine and proline metabolism: 38, 41
- Lipopolysaccharide Biosynthesis / Recycling: 35, 25
- Inorganic Ion Transport and Metabolism: 34, 39
- Murein Recycling: 31, 29
- Oxidative Phosphorylation: 31, 42
- Transport, extracellular: 26, 15
- Transport, Outer Membrane: 25, 9
- Purine and Pyrimidine Biosynthesis: 22, 23
- Valine, leucine, and isoleucine metabolism: 21, 22
- Glycolysis / Gluconeogenesis: 21, 27
- Tyrosine, Tryptophan, and Phenylalanine Metabolism: 21, 29
- Reactions with no subsystem: 20, 14
- Lysine metabolism: 16, 11
- Histidine metabolism: 15, 19
- Pyruvate metabolism: 14, 24
- Methionine Metabolism: 14, 15
- PHAs Metabolism: 14, 1
- Threonine and Lysine Metabolism: 13, 21
- Murein Biosynthesis: 11, 11
- Citric Acid Cycle: 10, 15
- Cysteine Metabolism: 10, 20
- Nitrogen metabolism: 10, 11
- Pentose phosphate pathway: 10, 9
- Folate Metabolism: 10, 8
- Carbohydrates and related molecules: 9, 6
- Glycine and Serine Metabolism: 9, 11
- 4 hydroxyphenylacetate catabolism: 8, 6
- Amino acids and related molecules: 8, 7
- Energy Metabolism: 8, 10
- Lipids: 7, 6
- Anaplerotic Reactions: 7, 10
- Aromatic Compounds Degradation, B Ketoadipate pathway: 6, 3
- Aromatic Compound degradation: 6, 5
- Vitamins and Cofactor Biosynthesis: 6, 4
- Alanine and Aspartate Metabolism: 6, 13
- Glutamate metabolism: 5, 7
- NAD Metabolism: 5, 6
- Methylglyoxal Metabolism: 4, 9
- Valine, leucine and isoleucine degradation: 4, 5
- Aromatic Acid Breakdown: 3, 3
- Fatty Acid Degradation: 3, 5
- Butanoate metabolism: 3, 2
- Nucleotide Metabolism: 3, 3
- Glycerolipid metabolism: 3, 4
- Other Amino Acid Metabolism: 3, 6
- Fatty acid activation: 3, 4
- Central Metabolism: 3, 6
- Glucan Metabolism: 3, 1
- Glyoxylate Metabolism: 3, 3
- Glyoxylate and dicarboxylate metabolism: 3, 7
- Glycine, serine, alanine, and threonine metabolism: 3, 3
- Fatty acid synthesis: 3, 2
- Mannan Metabolism: 3, 1
- Tyrosine metabolism: 2, 2
- Propanoate metabolism: 2, 4
- Nucleotides: 2, 3
- TCA cycle: 2, 2
- Amino Acid Metabolism: 2, 3
- Sulfur metabolism: 2, 1
- Cellulose Metabolism: 2, 1
- Membrane bioenergetics: 2, 2
- Pyrimidine catabolism: 2, 1
- Riboflavin metabolism: 2, 2
- Putative Transporters: 2, 0
- Glutathione metabolism: 2, 3
- Biomass and maintenance functions: 2, 2
- Fatty Acid Metabolism: 2, 0
- Respiration: 2, 2
- Nucleotides and nucleic acids: 2, 5
- Pyrimidine metabolism: 2, 1
- Benzoate degradation: 1, 1
- Urea cycle and metabolism of amino groups: 1, 1
- Pyruvate Met: 1, 1
- Coenzymes and prosthetic groups: 1, 1
- Purine metabolism (De novo): 1, 2
- Stickland Reaction: 1, 1
- Redox Metabolism: 1, 1
- Alanine, aspartate and glutamate metabolism: 1, 1
- Glycine, serine and threonine metabolism: 1, 1
- Alternate Carbon and Nitrogen source, Amines and Polyamines Metabolism: 1, 1
- Other function: 1, 1
- Secondary transporters: 1, 1
- Methane metabolism: 1, 9
- Wood Ljungadhl Pathway: 1, 1
- Photosynthesis: 1, 0
- Glycolysis: 1, 2
- Galactose metabolism: 1, 0
- Membrane Metabolism: 1, 0
- Terpenoid backbone biosynthesis: 1, 1
- Citrate cycle (TCA cycle): 1, 1
- Fatty acid elongation: 1, 2
- Channel-type facilitator: 1, 4
- Starch and sucrose metabolism: 1, 1
- Fructose and mannose metabolism: 1, 1
- Polyprenyl Metabolism: 1, 1
- Inositol phosphate metabolism: 1, 1
- 1 2 Propanediol Catabolism: 1, 0
- Other: 1, 0
- Nitrite metabolism: 1, 1
- Photorespiration/Glyoxylate Degredation: 1, 2
- Folate biosynthesis: 1, 1
- Vitamin B6 metabolism: 1, 1
- Pyridoxine Metabolism: 1, 1
- Alternate Carbon source: 1, 0
- Oxidoreduction of electron transfer metabolites: 1, 1
- SUCC transport: 1, 1
- SUC transport: 1, 0
- Phosphate and sulfur: 1, 0
- Cofactor and Prosthetic Group Metabolism: 1, 3
- ATP-driven transport: 1, 9
- Tryptophan metabolism: 1, 4
- UREA CYCLE: 1, 7

Biomass reaction Biomass reaction: 0.000215957 10-Formyltetrahydrofolate + 0.497466 L-Alanine + 0.000215957 S-Adenosyl-L-methionine + 0.286451 L-Arginine + 0.233442 L-Asparagine + 0.233442 L-Aspartate + 52.4155 ATP + 0.00504062 Calcium + 0.00504062 Chloride + 0.000557809 Coenzyme A + 9.68419e-05 Co2+ + 0.129292 CTP + 0.000686609 Cu2+ + 0.0886878 L-Cysteine + 0.0253397 DATP + 0.0261638 DCTP + 0.0261638 DGTP + 0.0253397 DTTP + 0.000215957 Flavin adenine dinucleotide oxidized + 0.00650293 Fe2+ + 0.00756142 Fe3+ + 0.254849 L-Glutamine + 0.254849 L-Glutamate + 0.59329 Glycine + 0.208303 GTP + 47.0666 H2O + 0.0917461 L-Histidine + 0.281354 L-Isoleucine + 0.189029 Potassium + 0.436303 L-Leucine + 0.332324 L-Lysine + 0.148832 L-Methionine + 0.00840103 Magnesium + 0.000215957 5,10-Methylenetetrahydrofolate + 0.000669178 Mn2+ + 9.68419e-05 Menaquinol 8 + 0.00177318 Nicotinamide adenine dinucleotide + 0.000432883 Nicotinamide adenine dinucleotide phosphate + 0.179414 L-Phenylalanine + 0.214074 L-Proline + 0.000215957 Pyridoxal 5'-phosphate + 0.000215957 Riboflavin + 0.208977 L-Serine + 0.004201 Sulfate + 0.000215957 5,6,7,8-Tetrahydrofolate + 0.000215957 Thiamine diphosphate + 0.245675 L-Threonine + 0.0550478 L-Tryptophan + 0.133541 L-Tyrosine + 0.0968419 Undecaprenyl-diphospho-N-acetylmuramoyl-(N-acetylglucosamine)-L-ala-D-glu-meso-2,6-diaminopimeloyl-D-ala-D-ala + 0.139553 UTP + 0.409798 L-Valine + 0.000330231 Zinc => 52.2462 ADP + 52.2462 H+ + 52.242 Phosphate + 0.749462 Diphosphate